Transport, extracellular in Paraburkholderia fungorum (part 1 of 2)
Subsystem of Paraburkholderia_fungorum_MAG_07_testmultiplegenomes (TheMEMOLab/SalmonMicrobialGenomeAtlas_SMGA), a genome-scale metabolic model of Paraburkholderia fungorum. It holds 146 reactions and 308 genes.

1. 1,2 diacylglycerol transport (extracellular to cytoplasm, n-C18:0)
   1,2-Diacyl-sn-glycerol (dioctadecanoyl, n-C18:0) [extracellular space] → 1,2-Diacyl-sn-glycerol (dioctadecanoyl, n-C18:0) [cytosol]

2. 2-Hydroxyphenylacetate transport in via proton symport reversible
   2-Hydroxyphenylacetate [extracellular space] + H+ [extracellular space] ⇌ 2-Hydroxyphenylacetate [cytosol] + H+ [cytosol]

3. (3,4-dihydroxyphenyl)acetate transport in via proton symport reversible
   (3,4-dihydroxyphenyl)acetate [extracellular space] + H+ [extracellular space] ⇌ (3,4-dihydroxyphenyl)acetate [cytosol] + H+ [cytosol]

4. 4-Hydroxybenzoate transport via proton symport
   4-hydroxybenzoate [extracellular space] + H+ [extracellular space] ⇌ 4-hydroxybenzoate [cytosol] + H+ [cytosol]
   Genes: Paraburkholderia_fungorum_MAG_07__testmultiplegenomes.RAST.CDS.5422 or Paraburkholderia_fungorum_MAG_07__testmultiplegenomes.RAST.CDS.1764 or Paraburkholderia_fungorum_MAG_07__testmultiplegenomes.RAST.CDS.5412 or Paraburkholderia_fungorum_MAG_07__testmultiplegenomes.RAST.CDS.7243 or Paraburkholderia_fungorum_MAG_07__testmultiplegenomes.RAST.CDS.5417 or Paraburkholderia_fungorum_MAG_07__testmultiplegenomes.RAST.CDS.3800 or Paraburkholderia_fungorum_MAG_07__testmultiplegenomes.RAST.CDS.5367

5. Transport of 4-Aminobutyrate  via Proton Symport, Reversible
   4-Aminobutanoate [extracellular space] + H+ [extracellular space] ⇌ 4-Aminobutanoate [cytosol] + H+ [cytosol]
   Genes: Paraburkholderia_fungorum_MAG_07__testmultiplegenomes.RAST.CDS.701 or Paraburkholderia_fungorum_MAG_07__testmultiplegenomes.RAST.CDS.3655

6. Acetoacetate Transport via Proton Symport
   Acetoacetate [extracellular space] + H+ [extracellular space] ⇌ Acetoacetate [cytosol] + H+ [cytosol]
   Genes: Paraburkholderia_fungorum_MAG_07__testmultiplegenomes.RAST.CDS.6892 or Paraburkholderia_fungorum_MAG_07__testmultiplegenomes.RAST.CDS.7271

7. Acetaldehyde Reversible Transport
   Acetaldehyde [extracellular space] ⇌ Acetaldehyde [cytosol]

8. N-Acetyl-D-glucosamine transport via PEP:Pyr PTS
   N-acetyl-D-glucosamine [extracellular space] + Phosphoenolpyruvate [cytosol] → N-acetyl-D-glucosamine 6-phosphate(2-) [cytosol] + Pyruvate [cytosol]
   Genes: Paraburkholderia_fungorum_MAG_07__testmultiplegenomes.RAST.CDS.5812 or Paraburkholderia_fungorum_MAG_07__testmultiplegenomes.RAST.CDS.5780

9. acetate transporter
   Acetate [extracellular space] ⇌ Acetate [cytosol]

10. Adenosylcobalamin transport via ABC system
   Adenosylcobalamin [extracellular space] + ATP [cytosol] + H2O [cytosol] → Adenosylcobalamin [cytosol] + ADP [cytosol] + H+ [cytosol] + phosphate [cytosol]
   Genes: Paraburkholderia_fungorum_MAG_07__testmultiplegenomes.RAST.CDS.8900 or Paraburkholderia_fungorum_MAG_07__testmultiplegenomes.RAST.CDS.8894

11. 2-oxoglutarate reversible transport via symport
   2-Oxoglutarate [extracellular space] + H+ [extracellular space] ⇌ 2-Oxoglutarate [cytosol] + H+ [cytosol]
   Genes: Paraburkholderia_fungorum_MAG_07__testmultiplegenomes.RAST.CDS.8112

12. D-alanyl-D-alanine (DalaDala) transport via ABC system
   D-Alanyl-D-alanine [extracellular space] + ATP [cytosol] + H2O [cytosol] → ADP [cytosol] + D-Alanyl-D-alanine [cytosol] + H+ [cytosol] + phosphate [cytosol]
   Genes: Paraburkholderia_fungorum_MAG_07__testmultiplegenomes.RAST.CDS.2899 or Paraburkholderia_fungorum_MAG_07__testmultiplegenomes.RAST.CDS.2901 or (Paraburkholderia_fungorum_MAG_07__testmultiplegenomes.RAST.CDS.2897 or Paraburkholderia_fungorum_MAG_07__testmultiplegenomes.RAST.CDS.2896) or (Paraburkholderia_fungorum_MAG_07__testmultiplegenomes.RAST.CDS.1730 or Paraburkholderia_fungorum_MAG_07__testmultiplegenomes.RAST.CDS.2898) or (Paraburkholderia_fungorum_MAG_07__testmultiplegenomes.RAST.CDS.2900 or Paraburkholderia_fungorum_MAG_07__testmultiplegenomes.RAST.CDS.1728)

13. Allatoin transport in via proton symport
   Allantoin [extracellular space] + H+ [extracellular space] ⇌ Allantoin [cytosol] + H+ [cytosol]
   Genes: Paraburkholderia_fungorum_MAG_07__testmultiplegenomes.RAST.CDS.2009 or Paraburkholderia_fungorum_MAG_07__testmultiplegenomes.RAST.CDS.4676 or Paraburkholderia_fungorum_MAG_07__testmultiplegenomes.RAST.CDS.2424 or Paraburkholderia_fungorum_MAG_07__testmultiplegenomes.RAST.CDS.4328 or Paraburkholderia_fungorum_MAG_07__testmultiplegenomes.RAST.CDS.1175 or Paraburkholderia_fungorum_MAG_07__testmultiplegenomes.RAST.CDS.4652 or Paraburkholderia_fungorum_MAG_07__testmultiplegenomes.RAST.CDS.7306

14. arbutin transport via PEP:Pyr PTS
   Arbutin [extracellular space] + Phosphoenolpyruvate [cytosol] → Arbutin 6-phosphate [cytosol] + Pyruvate [cytosol]
   Genes: Paraburkholderia_fungorum_MAG_07__testmultiplegenomes.RAST.CDS.5780 or Paraburkholderia_fungorum_MAG_07__testmultiplegenomes.RAST.CDS.5812

15. L-arabinose transport via ABC system, EC 3.6.3.17
   L-arabinose [extracellular space] + ATP [cytosol] + H2O [cytosol] → ADP [cytosol] + L-arabinose [cytosol] + H+ [cytosol] + phosphate [cytosol]
   Genes: Paraburkholderia_fungorum_MAG_07__testmultiplegenomes.RAST.CDS.892 or (Paraburkholderia_fungorum_MAG_07__testmultiplegenomes.RAST.CDS.893 or Paraburkholderia_fungorum_MAG_07__testmultiplegenomes.RAST.CDS.6288) or (Paraburkholderia_fungorum_MAG_07__testmultiplegenomes.RAST.CDS.6289 or Paraburkholderia_fungorum_MAG_07__testmultiplegenomes.RAST.CDS.894)

16. L-asparagine reversible transport via proton symport
   L-asparagine [extracellular space] + H+ [extracellular space] ⇌ L-asparagine [cytosol] + H+ [cytosol]

17. L-aspartate transport via ABC system, EC 3.6.3.21
   L-aspartate [extracellular space] + ATP [cytosol] + H2O [cytosol] → ADP [cytosol] + L-aspartate [cytosol] + H+ [cytosol] + phosphate [cytosol]
   Genes: (Paraburkholderia_fungorum_MAG_07__testmultiplegenomes.RAST.CDS.6338 or Paraburkholderia_fungorum_MAG_07__testmultiplegenomes.RAST.CDS.5651) or (Paraburkholderia_fungorum_MAG_07__testmultiplegenomes.RAST.CDS.6336 or Paraburkholderia_fungorum_MAG_07__testmultiplegenomes.RAST.CDS.5649) or Paraburkholderia_fungorum_MAG_07__testmultiplegenomes.RAST.CDS.6337 or (Paraburkholderia_fungorum_MAG_07__testmultiplegenomes.RAST.CDS.6621 or Paraburkholderia_fungorum_MAG_07__testmultiplegenomes.RAST.CDS.6335)

18. Transport of (R)-3-hydroxybutanoate [extraorganism-cytosol](passive)
   (R)-3-hydroxybutyrate [extracellular space] ⇌ (R)-3-hydroxybutyrate [cytosol]
   Genes: Paraburkholderia_fungorum_MAG_07__testmultiplegenomes.RAST.CDS.9353

19. Biotin Reversible Transport via Proton Symport
   Biotin [extracellular space] + H+ [extracellular space] ⇌ Biotin [cytosol] + H+ [cytosol]

20. butanesulfonate transport via ABC system
   ATP [cytosol] + butanesulfonate [extracellular space] + H2O [cytosol] → ADP [cytosol] + butanesulfonate [cytosol] + H+ [cytosol] + phosphate [cytosol]
   Genes: Paraburkholderia_fungorum_MAG_07__testmultiplegenomes.RAST.CDS.7154 or ((Paraburkholderia_fungorum_MAG_07__testmultiplegenomes.RAST.CDS.1718 or Paraburkholderia_fungorum_MAG_07__testmultiplegenomes.RAST.CDS.1717 or Paraburkholderia_fungorum_MAG_07__testmultiplegenomes.RAST.CDS.8030 or Paraburkholderia_fungorum_MAG_07__testmultiplegenomes.RAST.CDS.4895) and Paraburkholderia_fungorum_MAG_07__testmultiplegenomes.RAST.CDS.1716) or Paraburkholderia_fungorum_MAG_07__testmultiplegenomes.RAST.CDS.1457 or Paraburkholderia_fungorum_MAG_07__testmultiplegenomes.RAST.CDS.1456

21. Butyrate Transport via Proton Symport, Reversible
   Butyrate [extracellular space] + H+ [extracellular space] ⇌ Butyrate [cytosol] + H+ [cytosol]
   Genes: Paraburkholderia_fungorum_MAG_07__testmultiplegenomes.RAST.CDS.6892 or Paraburkholderia_fungorum_MAG_07__testmultiplegenomes.RAST.CDS.7271

22. Benzamide transport via proton symport
   Benzamide [extracellular space] + H+ [extracellular space] ⇌ Benzamide [cytosol] + H+ [cytosol]

23. beta-glucuronidase reaction product export Benzoate
   benzoate [cytosol] → benzoate [extracellular space]

24. Calcium transport via proton antiport, irreversible
   calcium(2+) [extracellular space] + H+ [cytosol] → calcium(2+) [cytosol] + H+ [extracellular space]
   Genes: Paraburkholderia_fungorum_MAG_07__testmultiplegenomes.RAST.CDS.8800

25. Cob(1)alamin transport via ABC system, EC 3.6.3.33
   ATP [cytosol] + Cob(I)alamin [extracellular space] + H2O [cytosol] → ADP [cytosol] + Cob(I)alamin [cytosol] + H+ [cytosol] + phosphate [cytosol]
   Genes: (Paraburkholderia_fungorum_MAG_07__testmultiplegenomes.RAST.CDS.8900 and Paraburkholderia_fungorum_MAG_07__testmultiplegenomes.RAST.CDS.3475) or Paraburkholderia_fungorum_MAG_07__testmultiplegenomes.RAST.CDS.8894

26. Cob(II)alamin transport via ABC system
   ATP [cytosol] + Cob(II)alamin [extracellular space] + H2O [cytosol] → ADP [cytosol] + Cob(II)alamin [cytosol] + H+ [cytosol] + phosphate [cytosol]
   Genes: Paraburkholderia_fungorum_MAG_07__testmultiplegenomes.RAST.CDS.8900

27. cadmium transport out via ABC system, EC 3.6.3.3, 3.6.3.46
   ATP [cytosol] + Cadmium [cytosol] + H2O [cytosol] → ADP [cytosol] + Cadmium [extracellular space] + H+ [cytosol] + phosphate [cytosol]
   Genes: Paraburkholderia_fungorum_MAG_07__testmultiplegenomes.RAST.CDS.4782 or Paraburkholderia_fungorum_MAG_07__testmultiplegenomes.RAST.CDS.5295 or Paraburkholderia_fungorum_MAG_07__testmultiplegenomes.RAST.CDS.3999 or Paraburkholderia_fungorum_MAG_07__testmultiplegenomes.RAST.CDS.7652 or Paraburkholderia_fungorum_MAG_07__testmultiplegenomes.RAST.CDS.9419 or Paraburkholderia_fungorum_MAG_07__testmultiplegenomes.RAST.CDS.453 or Paraburkholderia_fungorum_MAG_07__testmultiplegenomes.RAST.CDS.7647 or Paraburkholderia_fungorum_MAG_07__testmultiplegenomes.RAST.CDS.7817 or Paraburkholderia_fungorum_MAG_07__testmultiplegenomes.RAST.CDS.4781

28. cadmium transport out via antiport, reversible
   Cadmium [cytosol] + H+ [extracellular space] + potassium [extracellular space] ⇌ Cadmium [extracellular space] + H+ [cytosol] + potassium [cytosol]
   Genes: Paraburkholderia_fungorum_MAG_07__testmultiplegenomes.RAST.CDS.7699 or Paraburkholderia_fungorum_MAG_07__testmultiplegenomes.RAST.CDS.6576 or Paraburkholderia_fungorum_MAG_07__testmultiplegenomes.RAST.CDS.2988 or Paraburkholderia_fungorum_MAG_07__testmultiplegenomes.RAST.CDS.3150 or Paraburkholderia_fungorum_MAG_07__testmultiplegenomes.RAST.CDS.2291 or Paraburkholderia_fungorum_MAG_07__testmultiplegenomes.RAST.CDS.7698 or Paraburkholderia_fungorum_MAG_07__testmultiplegenomes.RAST.CDS.7323 or Paraburkholderia_fungorum_MAG_07__testmultiplegenomes.RAST.CDS.6816 or Paraburkholderia_fungorum_MAG_07__testmultiplegenomes.RAST.CDS.9286

29. potassium transport via uniport reversible (facilitated diffusion)
   potassium [extracellular space] ⇌ potassium [cytosol]

30. Zinc transport out via antiport
   H+ [extracellular space] + potassium [extracellular space] + Zinc [cytosol] ⇌ H+ [cytosol] + potassium [cytosol] + Zinc [extracellular space]
   Genes: Paraburkholderia_fungorum_MAG_07__testmultiplegenomes.RAST.CDS.3150 or Paraburkholderia_fungorum_MAG_07__testmultiplegenomes.RAST.CDS.2988 or Paraburkholderia_fungorum_MAG_07__testmultiplegenomes.RAST.CDS.7699 or Paraburkholderia_fungorum_MAG_07__testmultiplegenomes.RAST.CDS.6576 or Paraburkholderia_fungorum_MAG_07__testmultiplegenomes.RAST.CDS.9286 or Paraburkholderia_fungorum_MAG_07__testmultiplegenomes.RAST.CDS.7698 or Paraburkholderia_fungorum_MAG_07__testmultiplegenomes.RAST.CDS.7323 or Paraburkholderia_fungorum_MAG_07__testmultiplegenomes.RAST.CDS.6816 or Paraburkholderia_fungorum_MAG_07__testmultiplegenomes.RAST.CDS.2291

31. zinc transport via ABC system, EC 3.6.3.5
   ATP [cytosol] + H2O [cytosol] + Zinc [extracellular space] → ADP [cytosol] + H+ [cytosol] + phosphate [cytosol] + Zinc [cytosol]
   Genes: (Paraburkholderia_fungorum_MAG_07__testmultiplegenomes.RAST.CDS.3320 or Paraburkholderia_fungorum_MAG_07__testmultiplegenomes.RAST.CDS.8364) or (Paraburkholderia_fungorum_MAG_07__testmultiplegenomes.RAST.CDS.8366 or Paraburkholderia_fungorum_MAG_07__testmultiplegenomes.RAST.CDS.8367) or (Paraburkholderia_fungorum_MAG_07__testmultiplegenomes.RAST.CDS.3319 or Paraburkholderia_fungorum_MAG_07__testmultiplegenomes.RAST.CDS.8365)

32. L-cysteinylglycine transport via ABC system
   ATP [cytosol] + L-cysteinylglycine [extracellular space] + H2O [cytosol] → ADP [cytosol] + L-cysteinylglycine [cytosol] + H+ [cytosol] + phosphate [cytosol]
   Genes: Paraburkholderia_fungorum_MAG_07__testmultiplegenomes.RAST.CDS.2899 or Paraburkholderia_fungorum_MAG_07__testmultiplegenomes.RAST.CDS.2901 or (Paraburkholderia_fungorum_MAG_07__testmultiplegenomes.RAST.CDS.2897 or Paraburkholderia_fungorum_MAG_07__testmultiplegenomes.RAST.CDS.2896) or (Paraburkholderia_fungorum_MAG_07__testmultiplegenomes.RAST.CDS.2898 or Paraburkholderia_fungorum_MAG_07__testmultiplegenomes.RAST.CDS.1730) or (Paraburkholderia_fungorum_MAG_07__testmultiplegenomes.RAST.CDS.1728 or Paraburkholderia_fungorum_MAG_07__testmultiplegenomes.RAST.CDS.2900)

33. choline transport via proton symport, reversible
   Choline [extracellular space] + H+ [extracellular space] ⇌ Choline [cytosol] + H+ [cytosol]
   Genes: Paraburkholderia_fungorum_MAG_07__testmultiplegenomes.RAST.CDS.7310

34. citrate transport in via proton symport
   Citrate [extracellular space] + H+ [extracellular space] → Citrate [cytosol] + H+ [cytosol]
   Genes: (Paraburkholderia_fungorum_MAG_07__testmultiplegenomes.RAST.CDS.5004 or Paraburkholderia_fungorum_MAG_07__testmultiplegenomes.RAST.CDS.8648) or (Paraburkholderia_fungorum_MAG_07__testmultiplegenomes.RAST.CDS.3080 or Paraburkholderia_fungorum_MAG_07__testmultiplegenomes.RAST.CDS.9283 or Paraburkholderia_fungorum_MAG_07__testmultiplegenomes.RAST.CDS.5970)

35. CO2 Transporter via Diffusion
   CO2 [extracellular space] ⇌ CO2 [cytosol]

36. cobalt transport in/out via permease (no H+)
   Co2+ [cytosol] ⇌ Co2+ [extracellular space]
   Genes: Paraburkholderia_fungorum_MAG_07__testmultiplegenomes.RAST.CDS.1846

37. L-carnitine transport via ABC system
   ATP [cytosol] + L-Carnitine [extracellular space] + H2O [cytosol] → ADP [cytosol] + L-Carnitine [cytosol] + H+ [cytosol] + phosphate [cytosol]
   Genes: Paraburkholderia_fungorum_MAG_07__testmultiplegenomes.RAST.CDS.1150 or Paraburkholderia_fungorum_MAG_07__testmultiplegenomes.RAST.CDS.2527

38. cytosine transport in via proton symport
   cytosine [extracellular space] + H+ [extracellular space] → cytosine [cytosol] + H+ [cytosol]
   Genes: Paraburkholderia_fungorum_MAG_07__testmultiplegenomes.RAST.CDS.4652 or Paraburkholderia_fungorum_MAG_07__testmultiplegenomes.RAST.CDS.7306 or Paraburkholderia_fungorum_MAG_07__testmultiplegenomes.RAST.CDS.1175 or Paraburkholderia_fungorum_MAG_07__testmultiplegenomes.RAST.CDS.4328 or Paraburkholderia_fungorum_MAG_07__testmultiplegenomes.RAST.CDS.2424 or Paraburkholderia_fungorum_MAG_07__testmultiplegenomes.RAST.CDS.4676 or Paraburkholderia_fungorum_MAG_07__testmultiplegenomes.RAST.CDS.2009

39. Cyanate transport via proton symport
   Cyanate [extracellular space] + H+ [extracellular space] → Cyanate [cytosol] + H+ [cytosol]
   Genes: Paraburkholderia_fungorum_MAG_07__testmultiplegenomes.RAST.CDS.3959

40. deoxycytidine transport in via proton symport reversible
   Deoxycytidine [extracellular space] + H+ [extracellular space] ⇌ Deoxycytidine [cytosol] + H+ [cytosol]
   Genes: Paraburkholderia_fungorum_MAG_07__testmultiplegenomes.RAST.CDS.990

41. Fatty acid (dodecanoate) transport via facilitated irreversible diffusion
   laurate [extracellular space] ⇌ laurate [cytosol]

42. 2-dehydro-3-deoxy-D-gluconate transport via proton symport, reversible
   2-Dehydro-3-deoxy-D-gluconate [extracellular space] + H+ [extracellular space] ⇌ 2-Dehydro-3-deoxy-D-gluconate [cytosol] + H+ [cytosol]
   Genes: Paraburkholderia_fungorum_MAG_07__testmultiplegenomes.RAST.CDS.4889

43. D-Lactate Transport via Proton Symport
   H+ [extracellular space] + D-lactate [extracellular space] ⇌ H+ [cytosol] + D-lactate [cytosol]

44. Ethanolamine transport in via proton symport
   Ethanolamine [extracellular space] + H+ [extracellular space] → Ethanolamine [cytosol] + H+ [cytosol]
   Genes: Paraburkholderia_fungorum_MAG_07__testmultiplegenomes.RAST.CDS.3993

45. ethanesulfonate transport via ABC system
   ATP [cytosol] + ethanesulfonate [extracellular space] + H2O [cytosol] → ADP [cytosol] + ethanesulfonate [cytosol] + H+ [cytosol] + phosphate [cytosol]
   Genes: Paraburkholderia_fungorum_MAG_07__testmultiplegenomes.RAST.CDS.7154 or (Paraburkholderia_fungorum_MAG_07__testmultiplegenomes.RAST.CDS.1716 and (Paraburkholderia_fungorum_MAG_07__testmultiplegenomes.RAST.CDS.8030 or Paraburkholderia_fungorum_MAG_07__testmultiplegenomes.RAST.CDS.1717 or Paraburkholderia_fungorum_MAG_07__testmultiplegenomes.RAST.CDS.4895 or Paraburkholderia_fungorum_MAG_07__testmultiplegenomes.RAST.CDS.1718)) or Paraburkholderia_fungorum_MAG_07__testmultiplegenomes.RAST.CDS.1457 or Paraburkholderia_fungorum_MAG_07__testmultiplegenomes.RAST.CDS.1456

46. ethanol reversible transport via proton symport
   Ethanol [extracellular space] + H+ [extracellular space] ⇌ Ethanol [cytosol] + H+ [cytosol]

47. D-fructose transport via PEP:Pyr PTS
   D-Fructose [extracellular space] + Phosphoenolpyruvate [cytosol] → D-Fructose 1-phosphate [cytosol] + Pyruvate [cytosol]
   Genes: Paraburkholderia_fungorum_MAG_07__testmultiplegenomes.RAST.CDS.5780 or Paraburkholderia_fungorum_MAG_07__testmultiplegenomes.RAST.CDS.5812

48. fumarate reversible transport via symport
   Fumarate [extracellular space] + H+ [extracellular space] ⇌ Fumarate [cytosol] + H+ [cytosol]
   Genes: (Paraburkholderia_fungorum_MAG_07__testmultiplegenomes.RAST.CDS.7350 or Paraburkholderia_fungorum_MAG_07__testmultiplegenomes.RAST.CDS.3639 or Paraburkholderia_fungorum_MAG_07__testmultiplegenomes.RAST.CDS.5826) or (Paraburkholderia_fungorum_MAG_07__testmultiplegenomes.RAST.CDS.5176 or Paraburkholderia_fungorum_MAG_07__testmultiplegenomes.RAST.CDS.6904 or Paraburkholderia_fungorum_MAG_07__testmultiplegenomes.RAST.CDS.8665 or Paraburkholderia_fungorum_MAG_07__testmultiplegenomes.RAST.CDS.7601)

49. D-galactonate transport via proton symport, reversible
   D-Galactonate [extracellular space] + H+ [extracellular space] ⇌ D-Galactonate [cytosol] + H+ [cytosol]
   Genes: Paraburkholderia_fungorum_MAG_07__testmultiplegenomes.RAST.CDS.2584 or Paraburkholderia_fungorum_MAG_07__testmultiplegenomes.RAST.CDS.6404

50. Galactitol transport via PEP:Pyr PTS
   galactitol [extracellular space] + Phosphoenolpyruvate [cytosol] → Galactitol 1-phosphate [cytosol] + Pyruvate [cytosol]
   Genes: Paraburkholderia_fungorum_MAG_07__testmultiplegenomes.RAST.CDS.5780 or Paraburkholderia_fungorum_MAG_07__testmultiplegenomes.RAST.CDS.5812

51. galacturonate transport in via proton symport
   D-Galacturonate [cytosol] + H+ [cytosol] ⇌ D-Galacturonate [extracellular space] + H+ [extracellular space]
   Genes: Paraburkholderia_fungorum_MAG_07__testmultiplegenomes.RAST.CDS.8653 or Paraburkholderia_fungorum_MAG_07__testmultiplegenomes.RAST.CDS.2224 or Paraburkholderia_fungorum_MAG_07__testmultiplegenomes.RAST.CDS.7143

52. D-glucosamine transport via PEP:Pyr PTS
   D-Glucosamine [extracellular space] + Phosphoenolpyruvate [cytosol] → D-Glucosamine 6-phosphate [cytosol] + Pyruvate [cytosol]
   Genes: Paraburkholderia_fungorum_MAG_07__testmultiplegenomes.RAST.CDS.5812 or Paraburkholderia_fungorum_MAG_07__testmultiplegenomes.RAST.CDS.5780

53. Glycoaldehydye reversible transport
   glycolaldehyde [extracellular space] ⇌ glycolaldehyde [cytosol]

54. glucarate transport in via proton symport
   D-glucarate(2-) [extracellular space] + H+ [extracellular space] ⇌ D-glucarate(2-) [cytosol] + H+ [cytosol]
   Genes: Paraburkholderia_fungorum_MAG_07__testmultiplegenomes.RAST.CDS.8659

55. glucuronate transport in via proton symport
   D-glucuronate [extracellular space] + H+ [extracellular space] ⇌ D-glucuronate [cytosol] + H+ [cytosol]
   Genes: Paraburkholderia_fungorum_MAG_07__testmultiplegenomes.RAST.CDS.8653 or Paraburkholderia_fungorum_MAG_07__testmultiplegenomes.RAST.CDS.2224 or Paraburkholderia_fungorum_MAG_07__testmultiplegenomes.RAST.CDS.7143

56. D-glucose transport via PEP:Pyr PTS
   D-glucose [extracellular space] + Phosphoenolpyruvate [cytosol] → D-Glucose 6-phosphate [cytosol] + Pyruvate [cytosol]
   Genes: (Paraburkholderia_fungorum_MAG_07__testmultiplegenomes.RAST.CDS.5780 or Paraburkholderia_fungorum_MAG_07__testmultiplegenomes.RAST.CDS.5812) or Paraburkholderia_fungorum_MAG_07__testmultiplegenomes.RAST.CDS.5814 or (Paraburkholderia_fungorum_MAG_07__testmultiplegenomes.RAST.CDS.5780 or Paraburkholderia_fungorum_MAG_07__testmultiplegenomes.RAST.CDS.5813)

57. L-glutamine transport via ABC system, EC 3.6.3.21
   ATP [cytosol] + L-glutamine [extracellular space] + H2O [cytosol] → ADP [cytosol] + L-glutamine [cytosol] + H+ [cytosol] + phosphate [cytosol]
   Genes: Paraburkholderia_fungorum_MAG_07__testmultiplegenomes.RAST.CDS.7812 or (Paraburkholderia_fungorum_MAG_07__testmultiplegenomes.RAST.CDS.978 or Paraburkholderia_fungorum_MAG_07__testmultiplegenomes.RAST.CDS.7810) or Paraburkholderia_fungorum_MAG_07__testmultiplegenomes.RAST.CDS.7811

58. L-glutamate transport via ABC system, EC 3.6.3.21
   ATP [cytosol] + L-glutamate [extracellular space] + H2O [cytosol] → ADP [cytosol] + L-glutamate [cytosol] + H+ [cytosol] + phosphate [cytosol]
   Genes: (Paraburkholderia_fungorum_MAG_07__testmultiplegenomes.RAST.CDS.6338 or Paraburkholderia_fungorum_MAG_07__testmultiplegenomes.RAST.CDS.5651) or (Paraburkholderia_fungorum_MAG_07__testmultiplegenomes.RAST.CDS.6336 or Paraburkholderia_fungorum_MAG_07__testmultiplegenomes.RAST.CDS.5649) or Paraburkholderia_fungorum_MAG_07__testmultiplegenomes.RAST.CDS.6337 or (Paraburkholderia_fungorum_MAG_07__testmultiplegenomes.RAST.CDS.6335 or Paraburkholderia_fungorum_MAG_07__testmultiplegenomes.RAST.CDS.6621)

59. Glycine betaine transport via ABC system
   ATP [cytosol] + glycine betaine [extracellular space] + H2O [cytosol] → ADP [cytosol] + glycine betaine [cytosol] + H+ [cytosol] + phosphate [cytosol]
   Genes: Paraburkholderia_fungorum_MAG_07__testmultiplegenomes.RAST.CDS.2552 or Paraburkholderia_fungorum_MAG_07__testmultiplegenomes.RAST.CDS.2524 or Paraburkholderia_fungorum_MAG_07__testmultiplegenomes.RAST.CDS.2525

60. Glycine betaine transport via proton symport, reversible
   glycine betaine [extracellular space] + H+ [extracellular space] ⇌ glycine betaine [cytosol] + H+ [cytosol]
   Genes: Paraburkholderia_fungorum_MAG_07__testmultiplegenomes.RAST.CDS.7310 or (Paraburkholderia_fungorum_MAG_07__testmultiplegenomes.RAST.CDS.8547 or Paraburkholderia_fungorum_MAG_07__testmultiplegenomes.RAST.CDS.2034 or Paraburkholderia_fungorum_MAG_07__testmultiplegenomes.RAST.CDS.9121 or Paraburkholderia_fungorum_MAG_07__testmultiplegenomes.RAST.CDS.4419)

61. sn-Glycerol 3-phosphate transport via ABC system, EC 3.6.3.20
   ATP [cytosol] + Glycerol 3-phosphate [extracellular space] + H2O [cytosol] → ADP [cytosol] + Glycerol 3-phosphate [cytosol] + H+ [cytosol] + phosphate [cytosol]
   Genes: (Paraburkholderia_fungorum_MAG_07__testmultiplegenomes.RAST.CDS.7894 or Paraburkholderia_fungorum_MAG_07__testmultiplegenomes.RAST.CDS.6180) or Paraburkholderia_fungorum_MAG_07__testmultiplegenomes.RAST.CDS.6183 or (Paraburkholderia_fungorum_MAG_07__testmultiplegenomes.RAST.CDS.6181 or Paraburkholderia_fungorum_MAG_07__testmultiplegenomes.RAST.CDS.3148) or (Paraburkholderia_fungorum_MAG_07__testmultiplegenomes.RAST.CDS.9157 or Paraburkholderia_fungorum_MAG_07__testmultiplegenomes.RAST.CDS.6182)

62. Gly-Cys ABC transporter
   ATP [cytosol] + Gly-Cys [extracellular space] + H2O [cytosol] → ADP [cytosol] + Gly-Cys [cytosol] + H+ [cytosol] + phosphate [cytosol]
   Genes: Paraburkholderia_fungorum_MAG_07__testmultiplegenomes.RAST.CDS.1005 or (Paraburkholderia_fungorum_MAG_07__testmultiplegenomes.RAST.CDS.7019 or Paraburkholderia_fungorum_MAG_07__testmultiplegenomes.RAST.CDS.1004)

63. Glycerol Transport via Channel
   Glycerol [cytosol] ⇌ Glycerol [extracellular space]
   Genes: Paraburkholderia_fungorum_MAG_07__testmultiplegenomes.RAST.CDS.6381

64. Reduced glutathione import via ABC system
   ATP [cytosol] + Reduced glutathione [extracellular space] + H2O [cytosol] → ADP [cytosol] + Reduced glutathione [cytosol] + H+ [cytosol] + phosphate [cytosol]
   Genes: Paraburkholderia_fungorum_MAG_07__testmultiplegenomes.RAST.CDS.7073 or Paraburkholderia_fungorum_MAG_07__testmultiplegenomes.RAST.CDS.7074 or Paraburkholderia_fungorum_MAG_07__testmultiplegenomes.RAST.CDS.7071 or Paraburkholderia_fungorum_MAG_07__testmultiplegenomes.RAST.CDS.7072

65. H2O Transport via Diffusion
   H2O [extracellular space] ⇌ H2O [cytosol]
   Genes: Paraburkholderia_fungorum_MAG_07__testmultiplegenomes.RAST.CDS.5908 or Paraburkholderia_fungorum_MAG_07__testmultiplegenomes.RAST.CDS.2825

66. Heme transport via ABC system, EC 3.6.3.41
   ATP [cytosol] + H2O [cytosol] + Protoheme [extracellular space] → ADP [cytosol] + H+ [cytosol] + Protoheme [cytosol] + phosphate [cytosol]

67. hexanesulfonate transport via ABC system
   ATP [cytosol] + H2O [cytosol] + hexanesulfonate [extracellular space] → ADP [cytosol] + H+ [cytosol] + hexanesulfonate [cytosol] + phosphate [cytosol]
   Genes: Paraburkholderia_fungorum_MAG_07__testmultiplegenomes.RAST.CDS.7154 or (Paraburkholderia_fungorum_MAG_07__testmultiplegenomes.RAST.CDS.1716 and (Paraburkholderia_fungorum_MAG_07__testmultiplegenomes.RAST.CDS.1718 or Paraburkholderia_fungorum_MAG_07__testmultiplegenomes.RAST.CDS.1717 or Paraburkholderia_fungorum_MAG_07__testmultiplegenomes.RAST.CDS.8030 or Paraburkholderia_fungorum_MAG_07__testmultiplegenomes.RAST.CDS.4895)) or Paraburkholderia_fungorum_MAG_07__testmultiplegenomes.RAST.CDS.1457 or Paraburkholderia_fungorum_MAG_07__testmultiplegenomes.RAST.CDS.1456

68. Mercury (Hg+2) ABC transporter
   ATP [cytosol] + H2O [cytosol] + Hg2+ [cytosol] → ADP [cytosol] + H+ [cytosol] + Hg2+ [extracellular space] + phosphate [cytosol]
   Genes: Paraburkholderia_fungorum_MAG_07__testmultiplegenomes.RAST.CDS.7647 or Paraburkholderia_fungorum_MAG_07__testmultiplegenomes.RAST.CDS.453 or Paraburkholderia_fungorum_MAG_07__testmultiplegenomes.RAST.CDS.4781 or Paraburkholderia_fungorum_MAG_07__testmultiplegenomes.RAST.CDS.7817 or Paraburkholderia_fungorum_MAG_07__testmultiplegenomes.RAST.CDS.4782 or Paraburkholderia_fungorum_MAG_07__testmultiplegenomes.RAST.CDS.5295 or Paraburkholderia_fungorum_MAG_07__testmultiplegenomes.RAST.CDS.7652 or Paraburkholderia_fungorum_MAG_07__testmultiplegenomes.RAST.CDS.3999 or Paraburkholderia_fungorum_MAG_07__testmultiplegenomes.RAST.CDS.9419

69. L-histidine transport via ABC system, EC 3.6.3.21
   ATP [cytosol] + H2O [cytosol] + L-histidine [extracellular space] → ADP [cytosol] + H+ [cytosol] + L-histidine [cytosol] + phosphate [cytosol]
   Genes: (Paraburkholderia_fungorum_MAG_07__testmultiplegenomes.RAST.CDS.615 or Paraburkholderia_fungorum_MAG_07__testmultiplegenomes.RAST.CDS.8625 or Paraburkholderia_fungorum_MAG_07__testmultiplegenomes.RAST.CDS.1290) or (Paraburkholderia_fungorum_MAG_07__testmultiplegenomes.RAST.CDS.8624 or Paraburkholderia_fungorum_MAG_07__testmultiplegenomes.RAST.CDS.1289 or Paraburkholderia_fungorum_MAG_07__testmultiplegenomes.RAST.CDS.616) or Paraburkholderia_fungorum_MAG_07__testmultiplegenomes.RAST.CDS.8623 or (Paraburkholderia_fungorum_MAG_07__testmultiplegenomes.RAST.CDS.1291 or Paraburkholderia_fungorum_MAG_07__testmultiplegenomes.RAST.CDS.8626 or Paraburkholderia_fungorum_MAG_07__testmultiplegenomes.RAST.CDS.614)

70. Hypoxanthine transport irreversible
   Hypoxanthine [extracellular space] → Hypoxanthine [cytosol]
   Genes: Paraburkholderia_fungorum_MAG_07__testmultiplegenomes.RAST.CDS.9062

71. L-isoleucine transport via ABC system
   ATP [cytosol] + H2O [cytosol] + L-isoleucine [extracellular space] → ADP [cytosol] + H+ [cytosol] + L-isoleucine [cytosol] + phosphate [cytosol]
   Genes: (Paraburkholderia_fungorum_MAG_07__testmultiplegenomes.RAST.CDS.7057 or Paraburkholderia_fungorum_MAG_07__testmultiplegenomes.RAST.CDS.3745) or (Paraburkholderia_fungorum_MAG_07__testmultiplegenomes.RAST.CDS.7058 or Paraburkholderia_fungorum_MAG_07__testmultiplegenomes.RAST.CDS.8689) or (Paraburkholderia_fungorum_MAG_07__testmultiplegenomes.RAST.CDS.2458 or Paraburkholderia_fungorum_MAG_07__testmultiplegenomes.RAST.CDS.8687) or (Paraburkholderia_fungorum_MAG_07__testmultiplegenomes.RAST.CDS.3746 or Paraburkholderia_fungorum_MAG_07__testmultiplegenomes.RAST.CDS.7056) or (Paraburkholderia_fungorum_MAG_07__testmultiplegenomes.RAST.CDS.7059 or Paraburkholderia_fungorum_MAG_07__testmultiplegenomes.RAST.CDS.8690 or Paraburkholderia_fungorum_MAG_07__testmultiplegenomes.RAST.CDS.4121 or Paraburkholderia_fungorum_MAG_07__testmultiplegenomes.RAST.CDS.4724 or Paraburkholderia_fungorum_MAG_07__testmultiplegenomes.RAST.CDS.3744)

72. isethionate transport via ABC system
   ATP [cytosol] + H2O [cytosol] + Isethionic acid [extracellular space] → ADP [cytosol] + H+ [cytosol] + Isethionic acid [cytosol] + phosphate [cytosol]
   Genes: Paraburkholderia_fungorum_MAG_07__testmultiplegenomes.RAST.CDS.7154 or (Paraburkholderia_fungorum_MAG_07__testmultiplegenomes.RAST.CDS.1716 and (Paraburkholderia_fungorum_MAG_07__testmultiplegenomes.RAST.CDS.8030 or Paraburkholderia_fungorum_MAG_07__testmultiplegenomes.RAST.CDS.1717 or Paraburkholderia_fungorum_MAG_07__testmultiplegenomes.RAST.CDS.4895 or Paraburkholderia_fungorum_MAG_07__testmultiplegenomes.RAST.CDS.1718)) or Paraburkholderia_fungorum_MAG_07__testmultiplegenomes.RAST.CDS.1457 or Paraburkholderia_fungorum_MAG_07__testmultiplegenomes.RAST.CDS.1456

73. Potassium ABC transporter, EC 3.6.3.10, 3.6.3.12
   ATP [cytosol] + H2O [cytosol] + potassium [extracellular space] → ADP [cytosol] + H+ [cytosol] + potassium [cytosol] + phosphate [cytosol]
   Genes: (Paraburkholderia_fungorum_MAG_07__testmultiplegenomes.RAST.CDS.3401 or Paraburkholderia_fungorum_MAG_07__testmultiplegenomes.RAST.CDS.8203) or (Paraburkholderia_fungorum_MAG_07__testmultiplegenomes.RAST.CDS.8202 or Paraburkholderia_fungorum_MAG_07__testmultiplegenomes.RAST.CDS.3400) or (Paraburkholderia_fungorum_MAG_07__testmultiplegenomes.RAST.CDS.8204 or Paraburkholderia_fungorum_MAG_07__testmultiplegenomes.RAST.CDS.3402)

74. potassium irreversible transport  via proton symport
   H+ [extracellular space] + potassium [extracellular space] → H+ [cytosol] + potassium [cytosol]
   Genes: Paraburkholderia_fungorum_MAG_07__testmultiplegenomes.RAST.CDS.7733 or Paraburkholderia_fungorum_MAG_07__testmultiplegenomes.RAST.CDS.4605

75. L-cysteate transport via ABC system
   L-cysteate(1-) [extracellular space] + ATP [cytosol] + H2O [cytosol] → L-cysteate(1-) [cytosol] + ADP [cytosol] + H+ [cytosol] + phosphate [cytosol]
   Genes: Paraburkholderia_fungorum_MAG_07__testmultiplegenomes.RAST.CDS.1716 and (Paraburkholderia_fungorum_MAG_07__testmultiplegenomes.RAST.CDS.1718 or Paraburkholderia_fungorum_MAG_07__testmultiplegenomes.RAST.CDS.1717 or Paraburkholderia_fungorum_MAG_07__testmultiplegenomes.RAST.CDS.8030 or Paraburkholderia_fungorum_MAG_07__testmultiplegenomes.RAST.CDS.4895)

76. L-leucine transport via ABC system
   ATP [cytosol] + H2O [cytosol] + L-leucine [extracellular space] → ADP [cytosol] + H+ [cytosol] + L-leucine [cytosol] + phosphate [cytosol]
   Genes: (Paraburkholderia_fungorum_MAG_07__testmultiplegenomes.RAST.CDS.3745 or Paraburkholderia_fungorum_MAG_07__testmultiplegenomes.RAST.CDS.7057) or (Paraburkholderia_fungorum_MAG_07__testmultiplegenomes.RAST.CDS.8689 or Paraburkholderia_fungorum_MAG_07__testmultiplegenomes.RAST.CDS.7058) or (Paraburkholderia_fungorum_MAG_07__testmultiplegenomes.RAST.CDS.2458 or Paraburkholderia_fungorum_MAG_07__testmultiplegenomes.RAST.CDS.8687) or (Paraburkholderia_fungorum_MAG_07__testmultiplegenomes.RAST.CDS.2761 or Paraburkholderia_fungorum_MAG_07__testmultiplegenomes.RAST.CDS.2513 or Paraburkholderia_fungorum_MAG_07__testmultiplegenomes.RAST.CDS.5115) or (Paraburkholderia_fungorum_MAG_07__testmultiplegenomes.RAST.CDS.5114 or Paraburkholderia_fungorum_MAG_07__testmultiplegenomes.RAST.CDS.2760 or Paraburkholderia_fungorum_MAG_07__testmultiplegenomes.RAST.CDS.2514) or (Paraburkholderia_fungorum_MAG_07__testmultiplegenomes.RAST.CDS.7056 or Paraburkholderia_fungorum_MAG_07__testmultiplegenomes.RAST.CDS.3746) or (Paraburkholderia_fungorum_MAG_07__testmultiplegenomes.RAST.CDS.3744 or Paraburkholderia_fungorum_MAG_07__testmultiplegenomes.RAST.CDS.4724 or Paraburkholderia_fungorum_MAG_07__testmultiplegenomes.RAST.CDS.4121 or Paraburkholderia_fungorum_MAG_07__testmultiplegenomes.RAST.CDS.8690 or Paraburkholderia_fungorum_MAG_07__testmultiplegenomes.RAST.CDS.7059)

77. L-Lactate Reversible Transport via Proton Symport
   H+ [extracellular space] + L-lactate [extracellular space] ⇌ H+ [cytosol] + L-lactate [cytosol]
   Genes: Paraburkholderia_fungorum_MAG_07__testmultiplegenomes.RAST.CDS.7289 or Paraburkholderia_fungorum_MAG_07__testmultiplegenomes.RAST.CDS.4345 or Paraburkholderia_fungorum_MAG_07__testmultiplegenomes.RAST.CDS.7898

78. maltohexaose transport via ABC system
   ATP [cytosol] + H2O [cytosol] + Maltohexaose [extracellular space] → ADP [cytosol] + H+ [cytosol] + Maltohexaose [cytosol] + phosphate [cytosol]
   Genes: (Paraburkholderia_fungorum_MAG_07__testmultiplegenomes.RAST.CDS.5633 or Paraburkholderia_fungorum_MAG_07__testmultiplegenomes.RAST.CDS.9154) or Paraburkholderia_fungorum_MAG_07__testmultiplegenomes.RAST.CDS.5630

79. Maltotriose transport via ABC system, EC 3.6.3
   ATP [cytosol] + H2O [cytosol] + maltotriose [extracellular space] → ADP [cytosol] + H+ [cytosol] + maltotriose [cytosol] + phosphate [cytosol]
   Genes: (Paraburkholderia_fungorum_MAG_07__testmultiplegenomes.RAST.CDS.5633 or Paraburkholderia_fungorum_MAG_07__testmultiplegenomes.RAST.CDS.9154) and Paraburkholderia_fungorum_MAG_07__testmultiplegenomes.RAST.CDS.5630